Fluorobenzoate degradation - Kitasatospora aureofaciens
KEGG pathway kau00364
Organism: Kitasatospora aureofaciens (Prokaryotes > Bacteria > Actinomycetota > Kitasatospora)
Derived from the reference map by orthology, which does not show that the pathway is active here.
Class: Metabolism > Xenobiotics biodegradation and metabolism

[Reactions]
- 5-Fluoromuconolactone => 2-Maleylacetate. 5-Fluoromuconolactone + H2O <=> 2-Maleylacetate + Hydrofluoric acid (R08120, EC 3.1.1.45). Catalysed by carboxymethylenebutenolidase: B6264_27355, B6264_01410.
- 4-Fluoromuconolactone => 2-Maleylacetate. 4-Fluoromuconolactone + H2O <=> 2-Maleylacetate + Hydrofluoric acid (R08121, EC 3.1.1.45). Catalysed by carboxymethylenebutenolidase: B6264_27355, B6264_01410.
